UDP-alpha-D-glucuronate biosynthesis in Rhodobacter viridis

Class: Nucleotide-sugar biosynthesis. Proteins placed by automatic annotation (unreviewed entries).

Sub-pathway: UDP-alpha-D-glucuronate from UDP-alpha-D-glucose
Step 1 of 1: UDP-glucose 6-dehydrogenase (EC 1.1.1.22). Genes: C8J30_104204 (A0A318U338)
  UDP-alpha-D-glucose + 2 NAD(+) + H2O = UDP-alpha-D-glucuronate + 2 NADH + 3 H(+) [RHEA:23596]
